A KEGG organism pathway
Organism: Methanospirillum stamsii (Prokaryotes > Archaea > Methanobacteriota > Methanospirillum)
The steps and any description are KEGG's general ones. This genome's genes are matched to them by orthology.
Only part of this genome's gene assignments is listed here.

Reactions:
- (2S,4S)-4-Hydroxy-2,3,4,5-tetrahydrodipicolinate => 2,3,4,5-Tetrahydrodipicolinate. 2,3,4,5-Tetrahydrodipicolinate + NAD+ + H2O <=> (2S,4S)-4-Hydroxy-2,3,4,5-tetrahydrodipicolinate + NADH + H+ (R04198, EC 1.17.1.8). Catalysed by 4-hydroxy-tetrahydrodipicolinate reductase: dapB (ACKUB1_01390).
- (2S,4S)-4-Hydroxy-2,3,4,5-tetrahydrodipicolinate => 2,3,4,5-Tetrahydrodipicolinate. 2,3,4,5-Tetrahydrodipicolinate + NADP+ + H2O <=> (2S,4S)-4-Hydroxy-2,3,4,5-tetrahydrodipicolinate + NADPH + H+ (R04199, EC 1.17.1.8). Catalysed by 4-hydroxy-tetrahydrodipicolinate reductase: dapB.
- LL-2,6-Diaminoheptanedioate <=> meso-2,6-Diaminoheptanedioate (R02735, EC 5.1.1.7). Catalysed by diaminopimelate epimerase: dapF (ACKUB1_04995).

Name of this pathway: Lysine biosynthesis - Methanospirillum stamsii
KEGG pathway mstm00300
Class: Metabolism > Amino acid metabolism
